A KEGG organism pathway
Organism: Serratia rubidaea (Prokaryotes > Bacteria > Enterobacteria > Serratia)
Derived from the reference map by orthology, which does not show that the pathway is active here.

## Reactions
  Benzyl alcohol => Benzaldehyde. Benzyl alcohol + NAD+ <=> Benzaldehyde + NADH + H+ (R01763, EC 1.1.1.90). Catalysed by aryl-alcohol dehydrogenase: AXX16_3748.
  4-Methylcatechol => 3-Methyl-cis,cis-hexadienedioate. 4-Methylcatechol + Oxygen <=> 3-Methyl-cis,cis-hexadienedioate (R05299, EC 1.13.11.1). Catalysed by catechol 1,2-dioxygenase: AXX16_2223.
  3-Methyl-cis,cis-hexadienedioate => 4-Methylmuconolactone. 4-Methylmuconolactone <=> 3-Methyl-cis,cis-hexadienedioate (R05300, EC 5.5.1.1). Catalysed by muconate cycloisomerase: AXX16_2226.
  3-Methyl-cis,cis-hexadienedioate <=> 3-Methylmuconolactone (R09229, EC 5.5.1.1). Catalysed by muconate cycloisomerase: AXX16_2226.
  3-Chloro-2-methyldienelactone => 3-Chloro-2-methylmaleylacetate. 3-Chloro-2-methyldienelactone + H2O <=> 3-Chloro-2-methylmaleylacetate (R09220, EC 3.1.1.45). Catalysed by carboxymethylenebutenolidase: AXX16_0307.
  2-Chloro-5-methyl-cis-dienelactone => 2-Chloro-5-methylmaleylacetate. 2-Chloro-5-methyl-cis-dienelactone + H2O <=> 2-Chloro-5-methylmaleylacetate (R09222, EC 3.1.1.45). Catalysed by carboxymethylenebutenolidase: AXX16_0307.

Name of this pathway: Toluene degradation - Serratia rubidaea
KEGG pathway srz00623
Class: Metabolism > Xenobiotics biodegradation and metabolism
